Organism: Formicincola oecophyllae F3b2, genome GCF_006542395.2 (Alphaproteobacteria); 8 of 14 orthologous groups of one pathway present.

- GlnS, Glutamyl-tRNA synthetase (COG0008; EC 6.1.1.17): E3E12_RS00470 (WP_141442571.1, 297 aa), E3E12_RS05520 (WP_141443426.1, 486 aa), E3E12_RS06395 (WP_141444143.1, 444 aa)
- HemB, Delta-aminolevulinic acid dehydratase (porphobilinogen synthase) (COG0113; EC 4.2.1.24): E3E12_RS07350 (WP_141443714.1, 331 aa)
- HemC, Porphobilinogen deaminase (COG0181; EC 2.5.1.61): E3E12_RS06795 (WP_141443629.1, 363 aa)
- HemD, Uroporphyrinogen-III synthase (COG1587; EC 4.2.1.75): E3E12_RS06800 (WP_141443630.1, 264 aa)
- HemE, Uroporphyrinogen-III decarboxylase (COG0407; EC 4.1.1.37): E3E12_RS04265 (WP_141443229.1, 354 aa)
- HemN, Coproporphyrinogen III oxidase, SAM-dependent (COG0635; EC 1.3.98.3): E3E12_RS01660 (WP_141442765.1, 485 aa), E3E12_RS05640 (WP_206338640.1, 392 aa)
- HemJ, Protoporphyrinogen oxidase HemJ (COG1981; EC 1.3.99.-): E3E12_RS04270 (WP_141443230.1, 151 aa)
- HemH, Protoheme ferro-lyase (ferrochelatase) (COG0276; EC 4.99.1.1): E3E12_RS02975 (WP_240810552.1, 347 aa)
Not found in this genome: HemA (COG0373), HemL (COG0001), HemF (COG0408), FldA (COG0716), HemY (COG1232), CysG2 (COG1648)

Pathway or system: Heme biosynthesis.
